Organism: Silvibacterium dinghuense. Proteins placed by automatic annotation (unreviewed entries).

Sub-pathway: ADP-L-glycero-beta-D-manno-heptose from D-glycero-beta-D-manno-heptose 7-phosphate
Step 1 of 4: D-glycero-beta-D-manno-heptose-7-phosphate kinase (EC 2.7.1.167); D-glycero-beta-D-manno-heptose 1-phosphate adenylyltransferase (EC 2.7.7.70). Genes: hldE (ESZ00_19645, A0A4Q1S894)
  D-glycero-beta-D-manno-heptose 7-phosphate + ATP = D-glycero-beta-D-manno-heptose 1,7-bisphosphate + ADP + H(+) [RHEA:27473]
  D-glycero-beta-D-manno-heptose 1-phosphate + ATP + H(+) = ADP-D-glycero-beta-D-manno-heptose + diphosphate [RHEA:27465]
Step 4 of 4: ADP-glyceromanno-heptose 6-epimerase (EC 5.1.3.20). Genes: rfaD (ESZ00_19630, A0A4Q1S7S5)
  ADP-D-glycero-beta-D-manno-heptose = ADP-L-glycero-beta-D-manno-heptose [RHEA:17577]

Pathway: ADP-L-glycero-beta-D-manno-heptose biosynthesis (nucleotide-sugar biosynthesis) in Silvibacterium dinghuense.
